Organism: Vagococcus humatus. Proteins placed by automatic annotation (unreviewed entries).

Sub-pathway: carbamoyl phosphate from bicarbonate
Step 1 of 1: carbamoyl-phosphate synthase (glutamine-hydrolyzing) (EC 6.3.5.5). Genes: carA (C7P63_02605, A0A3S0AD30)
  hydrogencarbonate + L-glutamine + 2 ATP + H2O = carbamoyl phosphate + L-glutamate + 2 ADP + phosphate + 2 H(+) [RHEA:18633]
  L-glutamine + H2O = L-glutamate + NH4(+) [RHEA:15889]
Step 1 of 1: carbamoyl-phosphate synthase (glutamine-hydrolyzing) (EC 6.3.5.5); carbamoyl-phosphate synthase (ammonia) (EC 6.3.4.16). Genes: carB (C7P63_02600, A0A429Z8E9)
  hydrogencarbonate + L-glutamine + 2 ATP + H2O = carbamoyl phosphate + L-glutamate + 2 ADP + phosphate + 2 H(+) [RHEA:18633]
  hydrogencarbonate + NH4(+) + 2 ATP = carbamoyl phosphate + 2 ADP + phosphate + 2 H(+) [RHEA:18029]

Not placed at a step:
Other members. Genes: argR (C7P63_04570, A0A3R9YYD7), argR (C7P63_06720, A0A3S0A5H2)

Pathway: L-arginine biosynthesis (amino-acid biosynthesis) in Vagococcus humatus.
